MapMan bin: Carbohydrate metabolism > starch metabolism > biosynthesis > ISA1-ISA2 isoamylase-type starch debranching complex > component ISA2
Species: Marchantia polymorpha
Database: MapMan bin assignment (PLAZA 5.0)
Identifier: 3.2.2.6.2
Parent bin: Carbohydrate metabolism > starch metabolism > biosynthesis > ISA1-ISA2 isoamylase-type starch debranching complex

Genes assigned to this bin (1):
- Mapoly0105s0013
